Organism: Gossypium arboreum
Source: PlantGSEA

Genes (3):
- Cotton_A_17775
- Cotton_A_30354
- Cotton_A_38357

Gene list: NOD-LIKE_RECEPTOR_SIGNALING_PATHWAY
ko04621 NOD-like receptor signaling pathway
